Organism: Avicennia marina
Source: MapMan bin assignment (PLAZA 5.0)

Factor (2):
MSTRG.8874, MSTRG.20517

Factor (1):
MSTRG.11830

Factor (3):
MSTRG.12529 MSTRG.14347 MSTRG.16996

MapMan bin: Chromatin organisation > nucleosome remodeling > other chromatin remodeling activities > SSO1653-like group
Identifier: 12.4.8.2
Parent bin: Chromatin organisation > nucleosome remodeling > other chromatin remodeling activities
Child terms with annotated genes: Chromatin organisation > nucleosome remodeling > other chromatin remodeling activities > SSO1653-like group > chromatin remodeling factor (SHPRH) (2); Chromatin organisation > nucleosome remodeling > other chromatin remodeling activities > SSO1653-like group > chromatin remodeling factor (Mot1) (1); Chromatin organisation > nucleosome remodeling > other chromatin remodeling activities > SSO1653-like group > chromatin remodeling factor (ERCC6) (3)
